One subsystem of AGORA2 Lachnospiraceae nov ERR1203964, a genome-scale metabolic model of Lachnospiraceae nov ERR1203964, version 2.01: 10 reactions and 8 genes.
Reactions are grouped by the subsystem they have in other AGORA2 strains.

reaction | equation | compartment | EC | gene rule | PMID
NAD Kinase | ATP + NAD+ → ADP + H+ + NADP+ | cytoplasm | 2.7.1.23 | ERR1203964.contigs.RAST.CDS.3159 | -
NAD kinase (dTTP) | dTTP + NAD+ → dTDP + H+ + NADP+ | cytoplasm | 2.7.1.23 | ERR1203964.contigs.RAST.CDS.3159 | -
Purine-Nucleoside Phosphorylase | phosphate + N-Ribosylnicotinamide ⇌ H+ + Nicotinamide + alpha-D-Ribose 1-phosphate | cytoplasm | 2.4.2.-, 2.4.2.1 | ERR1203964.contigs.RAST.CDS.3684 or ERR1203964.contigs.RAST.CDS.757 | -
nicotinamidase | H2O + Nicotinamide → Nicotinate + Ammonium | cytoplasm | 3.5.1.19 | ERR1203964.contigs.RAST.CDS.1443 | -
NAPRTase | H+ + Nicotinate + 5-Phospho-alpha-D-ribose 1-diphosphate → Nicotinate D-ribonucleotide + Diphosphate | cytoplasm | 2.4.2.11 | ERR1203964.contigs.RAST.CDS.1444 | -
Nicotinate-Nucleotide Adenylyltransferase | ATP + H+ + Nicotinate D-ribonucleotide → Deamino-NAD+ + Diphosphate | cytoplasm | 2.7.7.1, 2.7.7.18 | ERR1203964.contigs.RAST.CDS.701 | -
NAD synthase (nh3) | ATP + Deamino-NAD+ + Ammonium → AMP + H+ + NAD+ + Diphosphate | cytoplasm | 6.3.1.5, 6.3.5.1 | ERR1203964.contigs.RAST.CDS.3312 | -
NAD Synthase (Glutamine-Hydrolysing) | ATP + Deamino-NAD+ + L-glutamine + H2O → AMP + L-glutamate + H+ + NAD+ + Diphosphate | cytoplasm | 6.3.5.1 | ERR1203964.contigs.RAST.CDS.3312 | -
Nicotinate-nucleotide dimethylbenzimidazole phosphoribosyltransferase | 5,6-Dimethylbenzimidazole + Nicotinate D-ribonucleotide → N1-(5-Phospho-alpha-D-ribosyl)-5,6-dimethylbenzimidazole + H+ + Nicotinate | cytoplasm | 2.4.2.21 | ERR1203964.contigs.RAST.CDS.764 | -
nucleotide phosphatase | H+ + Nicotinate + alpha-D-Ribose 1-phosphate ⇌ Nicotinate D-ribonucleoside + phosphate | cytoplasm | 2.4.2.1 | ERR1203964.contigs.RAST.CDS.3684 or ERR1203964.contigs.RAST.CDS.757 | -

Subsystem: NAD metabolism